MapMan bin: Secondary metabolism > terpenoids > carotenoid biosynthesis > xanthophylls > carotenoid hydroxylase activities > carotenoid beta-ring hydroxylase (BCH)
Species: Prasinoderma coloniale
Database: MapMan bin assignment (PLAZA 5.0)
Identifier: 9.1.6.2.1.1
Parent bin: Secondary metabolism > terpenoids > carotenoid biosynthesis > xanthophylls > carotenoid hydroxylase activities

Genes assigned to this bin (1):
- PRCOL_00003937
